# Degradation of flavonoids - Pseudomonas monteilii SB3078
KEGG pathway pmon00946
Organism: Pseudomonas monteilii SB3078 (Prokaryotes > Bacteria > other Gammaproteobacteria > Pseudomonas)
Genes are placed on KEGG's reference pathway by orthology. The organism may not use every step.
Class: Metabolism > Biosynthesis of other secondary metabolites

## Reactions
- Daidzin => Daidzein. Daidzin + H2O <=> Daidzein + beta-D-Glucose (R13051, EC 3.2.1.21). Catalysed by beta-glucosidase: X969_20910.
- Genistin => Genistein. Genistin + H2O <=> Genistein + beta-D-Glucose (R13052, EC 3.2.1.21). Catalysed by beta-glucosidase: X969_20910.
- Isoquercitrin => Quercetin. Isoquercitrin + H2O <=> Quercetin + beta-D-Glucose (R13065, EC 3.2.1.21). Catalysed by beta-glucosidase: X969_20910.
- Naringenin 7-O-beta-D-glucoside => Naringenin. Naringenin 7-O-beta-D-glucoside + H2O <=> Naringenin + beta-D-Glucose (R13081, EC 3.2.1.21). Catalysed by beta-glucosidase: X969_20910.
